A KEGG organism pathway
Organism: Hippocampus comes (tiger tail seahorse) (Eukaryotes > Animals > Fishes > other Teleostei)
Genes are placed on KEGG's reference pathway by orthology. The organism may not use every step.

## Reaction sequence 1 (genes listed for only part of it)
1. UDP-N-acetyl-alpha-D-glucosamine => N-Acetyl-D-mannosamine. UDP-N-acetyl-alpha-D-glucosamine + H2O <=> N-Acetyl-D-mannosamine + UDP (R00414, EC 3.2.1.183). Catalysed by bifunctional UDP-N-acetylglucosamine 2-epimerase / N-acetylmannosamine kinase: gne (109519805).
2. N-Acetyl-D-mannosamine => N-Acetyl-D-mannosamine 6-phosphate. ATP + N-Acetyl-D-mannosamine <=> ADP + N-Acetyl-D-mannosamine 6-phosphate (R02705, EC 2.7.1.60). Catalysed by bifunctional UDP-N-acetylglucosamine 2-epimerase / N-acetylmannosamine kinase: gne.
3. N-Acetyl-D-mannosamine 6-phosphate <=> N-Acetylneuraminate 9-phosphate. Reaction R04435. No gene is listed for this step.
4. N-Acetylneuraminate 9-phosphate => N-Acetylneuraminate. N-Acetylneuraminate 9-phosphate + H2O <=> N-Acetylneuraminate + Orthophosphate (R01805, EC 3.1.3.29). Catalysed by N-acylneuraminate-9-phosphatase: nanp (109523020).
5. N-Acetylneuraminate <=> CMP-N-acetylneuraminate. CTP + N-Acetylneuraminate <=> Diphosphate + CMP-N-acetylneuraminate (R01117, EC 2.7.7.43). Catalysed by N-acylneuraminate/3-deoxy-D-glycero-D-galacto-nononate cytidylyltransferase: cmasa (109506960).
6. CMP-N-acetylneuraminate => CMP-N-glycoloylneuraminate. Reaction R01115. No gene is listed for this step.

## Reaction sequence 2
1. GDP-mannose => GDP-4-dehydro-6-deoxy-D-mannose. GDP-mannose <=> GDP-4-dehydro-6-deoxy-D-mannose + H2O (R00888, EC 4.2.1.47). Catalysed by GDPmannose 4,6-dehydratase: gmds (109525277).
2. GDP-4-dehydro-6-deoxy-D-mannose => GDP-L-fucose. GDP-L-fucose + NADP+ <=> GDP-4-dehydro-6-deoxy-D-mannose + NADPH + H+ (R05692, EC 1.1.1.271). Catalysed by GDP-L-fucose synthase: tsta3 (109525102).

## Further reactions
* UDP-glucose => UDP-glucuronate. UDP-glucose + H2O + 2 NAD+ <=> UDP-glucuronate + 2 NADH + 2 H+ (R00286, EC 1.1.1.22). Catalysed by UDPglucose 6-dehydrogenase: ugdh (109519849).
* dTDP-glucose => dTDP-4-oxo-6-deoxy-D-glucose. dTDP-glucose <=> dTDP-4-oxo-6-deoxy-D-glucose + H2O (R06513, EC 4.2.1.46). Catalysed by dTDP-glucose 4,6-dehydratase: tgds (109528427).
* 3-Deoxy-D-glycero-D-galacto-non-2-ulopyranosonate => CMP-3-deoxy-D-glycero-D-galacto-non-2-ulopyranosonate. CTP + 3-Deoxy-D-glycero-D-galacto-non-2-ulopyranosonate <=> Diphosphate + CMP-3-deoxy-D-glycero-D-galacto-non-2-ulopyranosonate (R11441, EC 2.7.7.92). Catalysed by N-acylneuraminate/3-deoxy-D-glycero-D-galacto-nononate cytidylyltransferase: cmasa.
* D-Mannose 1-phosphate <=> GDP-mannose. GTP + D-Mannose 1-phosphate <=> Diphosphate + GDP-mannose (R00885, EC 2.7.7.13). Catalysed by mannose-1-phosphate guanylyltransferase: gmppb (109510333), gmppaa (109523385).
* N-Glycoloyl-neuraminate <=> CMP-N-glycoloylneuraminate. CTP + N-Glycoloyl-neuraminate <=> Diphosphate + CMP-N-glycoloylneuraminate (R04215, EC 2.7.7.43). Catalysed by N-acylneuraminate/3-deoxy-D-glycero-D-galacto-nononate cytidylyltransferase: cmasa.
* N-Acetylneuraminate => N-Acetyl-D-mannosamine. N-Acetylneuraminate <=> N-Acetyl-D-mannosamine + Pyruvate (R01811, EC 4.1.3.3). Catalysed by N-acetylneuraminate lyase: npl (109529735).
* D-Glucose 1-phosphate <=> UDP-glucose. UTP + D-Glucose 1-phosphate <=> Diphosphate + UDP-glucose (R00289, EC 2.7.7.9). Catalysed by UTP--glucose-1-phosphate uridylyltransferase: 109509825, ugp2b (109526677).
* N-Acetyl-alpha-D-glucosamine 1-phosphate => UDP-N-acetyl-alpha-D-glucosamine. UTP + N-Acetyl-alpha-D-glucosamine 1-phosphate <=> Diphosphate + UDP-N-acetyl-alpha-D-glucosamine (R00416, EC 2.7.7.23). Catalysed by UDP-N-acetylglucosamine/UDP-N-acetylgalactosamine diphosphorylase: uap1 (109532158).

This pathway is O-Antigen nucleotide sugar biosynthesis - Hippocampus comes (tiger tail seahorse).
KEGG pathway hcq00541
Class: Metabolism > Glycan biosynthesis and metabolism

## Modules complete in this genome
* CMP-Neu5Ac/Neu5Gc biosynthesis, animals, UDP-GlcNAc => CMP-Neu5Ac => CMP-Neu5Gc (M00955)
* GDP-L-Fuc biosynthesis, GDP-Man => GDP-L-Fuc (M01016)
